Organism: Athelia psychrophila. Proteins placed by automatic annotation (unreviewed entries).

Member: gamma-glutamyltransferase (EC 2.3.2.2); glutathione gamma-glutamate hydrolase (EC 3.4.19.13). Genes: FIBSPDRAFT_1054537 (A0A167V591)
  an N-terminal (5-L-glutamyl)-[peptide] + an alpha-amino acid = 5-L-glutamyl amino acid + an N-terminal L-alpha-aminoacyl-[peptide] [RHEA:23904]
  glutathione + H2O = L-cysteinylglycine + L-glutamate [RHEA:28807]
  an S-substituted glutathione + H2O = an S-substituted L-cysteinylglycine + L-glutamate [RHEA:59468]

Pathway: glutathione metabolism (sulfur metabolism) in Athelia psychrophila.
